RNA biosynthesis > transcriptional regulation > transcription factor (C2H2-ZF)
Zostera marina, MapMan bin assignment (PLAZA 5.0)

Identifier: 15.5.15
Parent bin: RNA biosynthesis > transcriptional regulation

Genes assigned to this bin (96):
- Zosma01g25030
- Zosma01g05470
- Zosma03g01080
- Zosma03g01350
- Zosma01g16730
- Zosma02g02250
- Zosma06g10280
- Zosma01g16140
- Zosma13g00130
- Zosma05g21560
- Zosma03g05010
- Zosma06g02030
- Zosma06g14740
- Zosma02g21220
- Zosma03g24500
- Zosma03g26010
- Zosma03g06060
- Zosma01g21930
- Zosma03g31660
- Zosma06g17670
- Zosma02g05020
- Zosma03g02310
- Zosma03g02540
- Zosma03g12300
- Zosma05g23670
- Zosma01g41230
- Zosma03g24540
- Zosma13g00140
- Zosma01g11650
- Zosma02g21530
- Zosma02g24940
- Zosma04g04300
- Zosma01g42260
- Zosma13g00120
- Zosma03g31140
- Zosma04g23360
- Zosma03g24580
- Zosma640g00040
- Zosma06g19640
- Zosma05g26920
- Zosma04g17850
- Zosma03g28130
- Zosma03g29200
- Zosma01g30570
- Zosma01g26640
- Zosma03g24570
- Zosma04g23370
- Zosma03g26760
- Zosma01g32340
- Zosma05g04610
- Zosma04g18210
- Zosma04g16100
- Zosma01g25010
- Zosma06g17620
- Zosma03g19640
- Zosma05g30880
- Zosma06g28410
- Zosma06g26640
- Zosma01g12460
- Zosma02g20650
- Zosma02g09490
- Zosma01g26460
- Zosma04g08030
- Zosma03g24520
- Zosma02g19730
- Zosma01g24230
- Zosma04g00600
- Zosma05g23660
- Zosma06g28370
- Zosma01g18460
- Zosma05g32760
- Zosma01g01440
- Zosma1151g00040
- Zosma03g24530
- Zosma06g26590
- Zosma03g34340
- Zosma03g34330
- Zosma04g14730
- Zosma02g00600
- Zosma01g01940
- Zosma05g00970
- Zosma154g00020
- Zosma02g05720
- Zosma06g28550
- Zosma01g41280
- Zosma06g19990
- Zosma02g19880
- Zosma05g18050
- Zosma02g17400
- Zosma05g31690
- Zosma03g07700
- Zosma05g16380
- Zosma02g21200
- Zosma05g23180
- Zosma03g34360
- Zosma03g07920
